LPS O-antigen biosynthesis in Citrobacter arsenatis

Class: Bacterial outer membrane biogenesis. Proteins placed by automatic annotation (unreviewed entries).

Member: UDP-N-acetylglucosamine--undecaprenyl-phosphate N-acetylglucosaminephosphotransferase (EC 2.7.8.33). Genes: wecA (E1B03_01305, A0A4P6WJB2)
  di-trans,octa-cis-undecaprenyl phosphate + UDP-N-acetyl-alpha-D-glucosamine = N-acetyl-alpha-D-glucosaminyl-di-trans,octa-cis-undecaprenyl diphosphate + UMP [RHEA:28090]
